A KEGG organism pathway
Organism: Amycolatopsis sp. YIM 10 (Prokaryotes > Bacteria > Actinomycetota > Amycolatopsis)
Derived from the reference map by orthology, which does not show that the pathway is active here.

[Reactions]
  Homogentisate => 4-Maleylacetoacetate. Homogentisate + Oxygen <=> 4-Maleylacetoacetate (R02519, EC 1.13.11.5). Catalysed by homogentisate 1,2-dioxygenase: hmgA (YIM_00810).
  4-Fumarylacetoacetate => Fumarate + Acetoacetate. Acetoacetate + Fumarate <=> 4-Fumarylacetoacetate + H2O (R01364, EC 3.7.1.2). Catalysed by fumarylacetoacetase: YIM_30275.
  Acrylic acid => Propenoyl-CoA. Acetyl-CoA + Acrylic acid <=> Acetate + Propenoyl-CoA (R05509, EC 2.8.3.12). Catalysed by glutaconate CoA-transferase, subunit A: catI1 (YIM_10370), catI2 (YIM_23575); glutaconate CoA-transferase, subunit B: catJ1 (YIM_10375), catJ2 (YIM_23570).
  Acrylamide => Acrylic acid. Acrylic acid + Ammonia <=> Acrylamide + H2O (R05551, EC 3.5.1.4). Catalysed by amidase: aam3 (YIM_42135), aam5 (YIM_45660), atzE (YIM_29650), nylA2 (YIM_23160), amiE (YIM_26070), gatA3 (YIM_28355), nylA1 (YIM_17265).
  2-Phenylacetamide => Phenylacetic acid. 2-Phenylacetamide + H2O <=> Phenylacetic acid + Ammonia (R02540, EC 3.5.1.4). Catalysed by amidase: aam3, aam5, atzE, nylA2, amiE, gatA3, nylA1.
  Phenylacetonitrile => Phenylacetic acid. Phenylacetonitrile + 2 H2O <=> Phenylacetic acid + Ammonia (R07855, EC 3.5.5.1). Catalysed by nitrilase: YIM_14225.

The pathway described above: Styrene degradation - Amycolatopsis sp. YIM 10
KEGG pathway amyy00643
Class: Metabolism > Xenobiotics biodegradation and metabolism
